# Predicted complex TARS1-TBCA
Organism: Homo sapiens
Complex Portal accession: CPX-19128

Components:
1. TBCA (Tubulin-specific chaperone A, UniProt O75347)
2. TARS1 (Threonine--tRNA ligase 1, cytoplasmic, UniProt P26639)

hu.MAP: huMAP3_12944.1
Evidence: machine learning method evidence used in automatic assertion (ECO:0008004)